UDP-N-acetyl-alpha-D-glucosamine biosynthesis in Azospirillum palustre

Class: Nucleotide-sugar biosynthesis. Proteins placed by automatic annotation (unreviewed entries).

Sub-pathway: UDP-N-acetyl-alpha-D-glucosamine from N-acetyl-alpha-D-glucosamine 1-phosphate
Step 1 of 1: UDP-N-acetylglucosamine diphosphorylase (EC 2.7.7.23); glucosamine-1-phosphate N-acetyltransferase (EC 2.3.1.157). Genes: glmU (CRT60_15680, A0A2B8BGM8)
  N-acetyl-alpha-D-glucosamine 1-phosphate + UTP + H(+) = UDP-N-acetyl-alpha-D-glucosamine + diphosphate [RHEA:13509]
  alpha-D-glucosamine 1-phosphate + acetyl-CoA = N-acetyl-alpha-D-glucosamine 1-phosphate + CoA + H(+) [RHEA:13725]
